Organism: Vibrio genomosp. F6 str. FF-238. Proteins placed by automatic annotation (unreviewed entries).

Member: chorismate lyase (EC 4.1.3.40). Genes: ubiC (A130_02880, A0A1E5D5I1)
  chorismate = 4-hydroxybenzoate + pyruvate [RHEA:16505]
Member: 4-hydroxybenzoate polyprenyltransferase (EC 2.5.1.39). Genes: ubiA (A130_02885, A0A1E5D5J3)
  all-trans-octaprenyl diphosphate + 4-hydroxybenzoate = 4-hydroxy-3-(all-trans-octaprenyl)benzoate + diphosphate [RHEA:27782]
Member: 2-methoxy-6-polyprenyl-1,4-benzoquinol methylase (EC 2.1.1.201); demethylmenaquinone methyltransferase (EC 2.1.1.163). Genes: ubiE (A130_05565, A0A1E5CXR4)
  a 2-methoxy-6-(all-trans-polyprenyl)benzene-1,4-diol + S-adenosyl-L-methionine = a 5-methoxy-2-methyl-3-(all-trans-polyprenyl)benzene-1,4-diol + S-adenosyl-L-homocysteine + H(+) [RHEA:28286]
  a 2-demethylmenaquinol + S-adenosyl-L-methionine = a menaquinol + S-adenosyl-L-homocysteine + H(+) [RHEA:42640]
Member: 3-demethylubiquinol 3-O-methyltransferase (EC 2.1.1.64); 2-polyprenyl-6-hydroxyphenol methylase (EC 2.1.1.222). Genes: ubiG (A130_06145, A0A1E5CWJ3)
  a 3-demethylubiquinol + S-adenosyl-L-methionine = a ubiquinol + S-adenosyl-L-homocysteine + H(+) [RHEA:44380]
  a 3-(all-trans-polyprenyl)benzene-1,2-diol + S-adenosyl-L-methionine = a 2-methoxy-6-(all-trans-polyprenyl)phenol + S-adenosyl-L-homocysteine + H(+) [RHEA:31411]
Other members. Genes: ubiK (A130_18705, A0A1E5CTJ1), ubiJ (A130_05570, A0A1E5CXP2), ubiB (A130_05575, A0A1E5CXT9), ubiT (A130_16310, A0A1E5CYX0), ubiU (A130_16320, A0A1E5CYY6), ubiV (A130_16325, A0A1E5CZA2), A130_15120 (A0A1E5D0M9), A130_15115 (A0A1E5D0N9), ubiF (A130_12445, A0A1E5D5G2), A130_11370 (A0A1E5D733)

Pathway: ubiquinone biosynthesis (cofactor biosynthesis) in Vibrio genomosp. F6 str. FF-238.
